Fatty acid biosynthesis - Piscinibacter gummiphilus
KEGG pathway rgu00061
Organism: Piscinibacter gummiphilus (Prokaryotes > Bacteria > Betaproteobacteria > Piscinibacter)
Derived from the reference map by orthology, which does not show that the pathway is active here.
Class: Metabolism > Lipid metabolism

## Fatty acid biosynthesis, elongation (module M00083, complete in this genome)
1. Acetyl-[acyl-carrier protein] + Malonyl-[acyl-carrier protein] => Acetoacetyl-[acp]. Acetyl-[acyl-carrier protein] + Malonyl-[acyl-carrier protein] <=> Acetoacetyl-[acp] + CO2 + Acyl-carrier protein (R04355, EC 2.3.1.179, 2.3.1.41). Catalysed by 3-oxoacyl-[acyl-carrier-protein] synthase I: A4W93_12560, A4W93_12595, A4W93_25770; 3-oxoacyl-[acyl-carrier-protein] synthase II: A4W93_23375, A4W93_25755.
2. Acetoacetyl-[acp] <=> (3R)-3-Hydroxybutanoyl-[acyl-carrier protein]. (3R)-3-Hydroxybutanoyl-[acyl-carrier protein] + NADP+ <=> Acetoacetyl-[acp] + NADPH + H+ (R04533, EC 1.1.1.100). Catalysed by 3-oxoacyl-[acyl-carrier protein] reductase: A4W93_01905, A4W93_17675, A4W93_19340, fabG (A4W93_23385), A4W93_25370, fabG (A4W93_25760).
3. (3R)-3-Hydroxybutanoyl-[acyl-carrier protein] <=> But-2-enoyl-[acyl-carrier protein]. (3R)-3-Hydroxybutanoyl-[acyl-carrier protein] <=> But-2-enoyl-[acyl-carrier protein] + H2O (R04428, EC 4.2.1.59). Catalysed by 3-hydroxyacyl-[acyl-carrier-protein] dehydratase: A4W93_13030.
4. But-2-enoyl-[acyl-carrier protein] <=> Butyryl-[acp]. Butyryl-[acp] + NAD+ <=> But-2-enoyl-[acyl-carrier protein] + NADH + H+ (R04429, EC 1.3.1.9). Catalysed by enoyl-[acyl-carrier protein] reductase I: A4W93_10190, A4W93_10335. Alternatively: Butyryl-[acp] + NADP+ <=> But-2-enoyl-[acyl-carrier protein] + NADPH + H+ (R04430, EC 1.3.1.10). Catalysed by enoyl-[acyl-carrier protein] reductase I: A4W93_10190, A4W93_10335.
5. Butyryl-[acp] + Malonyl-[acyl-carrier protein] => 3-Oxohexanoyl-[acp]. Butyryl-[acp] + Malonyl-[acyl-carrier protein] <=> 3-Oxohexanoyl-[acp] + CO2 + Acyl-carrier protein (R04952, EC 2.3.1.179, 2.3.1.41). Catalysed by 3-oxoacyl-[acyl-carrier-protein] synthase I: A4W93_12560, A4W93_12595, A4W93_25770; 3-oxoacyl-[acyl-carrier-protein] synthase II: A4W93_23375, A4W93_25755.
6. 3-Oxohexanoyl-[acp] <=> (3R)-3-Hydroxyhexanoyl-[acyl-carrier protein]. (3R)-3-Hydroxyhexanoyl-[acyl-carrier protein] + NADP+ <=> 3-Oxohexanoyl-[acp] + NADPH + H+ (R04953, EC 1.1.1.100). Catalysed by 3-oxoacyl-[acyl-carrier protein] reductase: A4W93_01905, A4W93_17675, A4W93_19340, fabG, A4W93_25370.
7. (3R)-3-Hydroxyhexanoyl-[acyl-carrier protein] <=> trans-Hex-2-enoyl-[acp]. (3R)-3-Hydroxyhexanoyl-[acyl-carrier protein] <=> trans-Hex-2-enoyl-[acp] + H2O (R04954, EC 4.2.1.59). Catalysed by 3-hydroxyacyl-[acyl-carrier-protein] dehydratase: A4W93_13030.
8. trans-Hex-2-enoyl-[acp] <=> Hexanoyl-[acp]. Hexanoyl-[acp] + NAD+ <=> trans-Hex-2-enoyl-[acp] + NADH + H+ (R04955, EC 1.3.1.9). Catalysed by enoyl-[acyl-carrier protein] reductase I: A4W93_10190, A4W93_10335. Alternatively: Hexanoyl-[acp] + NADP+ <=> trans-Hex-2-enoyl-[acp] + NADPH + H+ (R04956, EC 1.3.1.10). Catalysed by enoyl-[acyl-carrier protein] reductase I: A4W93_10190, A4W93_10335.
9. Hexanoyl-[acp] + Malonyl-[acyl-carrier protein] => 3-Oxooctanoyl-[acp]. Hexanoyl-[acp] + Malonyl-[acyl-carrier protein] <=> 3-Oxooctanoyl-[acp] + CO2 + Acyl-carrier protein (R04957, EC 2.3.1.179, 2.3.1.41). Catalysed by 3-oxoacyl-[acyl-carrier-protein] synthase I: A4W93_12560, A4W93_12595, A4W93_25770; 3-oxoacyl-[acyl-carrier-protein] synthase II: A4W93_23375, A4W93_25755.
10. 3-Oxooctanoyl-[acp] <=> (3R)-3-Hydroxyoctanoyl-[acyl-carrier protein]. (3R)-3-Hydroxyoctanoyl-[acyl-carrier protein] + NADP+ <=> 3-Oxooctanoyl-[acp] + NADPH + H+ (R04536, EC 1.1.1.100). Catalysed by 3-oxoacyl-[acyl-carrier protein] reductase: A4W93_01905, A4W93_17675, A4W93_19340, fabG, A4W93_25370.
11. (3R)-3-Hydroxyoctanoyl-[acyl-carrier protein] <=> trans-Oct-2-enoyl-[acp]. (3R)-3-Hydroxyoctanoyl-[acyl-carrier protein] <=> trans-Oct-2-enoyl-[acp] + H2O (R04537, EC 4.2.1.59). Catalysed by 3-hydroxyacyl-[acyl-carrier-protein] dehydratase: A4W93_13030.
12. trans-Oct-2-enoyl-[acp] <=> Octanoyl-[acp]. Octanoyl-[acp] + NAD+ <=> trans-Oct-2-enoyl-[acp] + NADH + H+ (R04958, EC 1.3.1.9). Catalysed by enoyl-[acyl-carrier protein] reductase I: A4W93_10190, A4W93_10335. Alternatively: Octanoyl-[acp] + NADP+ <=> trans-Oct-2-enoyl-[acp] + NADPH + H+ (R04959, EC 1.3.1.10). Catalysed by enoyl-[acyl-carrier protein] reductase I: A4W93_10190, A4W93_10335.
13. Octanoyl-[acp] + Malonyl-[acyl-carrier protein] => 3-Oxodecanoyl-[acp]. Octanoyl-[acp] + Malonyl-[acyl-carrier protein] <=> 3-Oxodecanoyl-[acp] + CO2 + Acyl-carrier protein (R04960, EC 2.3.1.179, 2.3.1.41). Catalysed by 3-oxoacyl-[acyl-carrier-protein] synthase I: A4W93_12560, A4W93_12595, A4W93_25770; 3-oxoacyl-[acyl-carrier-protein] synthase II: A4W93_23375, A4W93_25755.
14. 3-Oxodecanoyl-[acp] <=> (3R)-3-Hydroxydecanoyl-[acyl-carrier protein]. (3R)-3-Hydroxydecanoyl-[acyl-carrier protein] + NADP+ <=> 3-Oxodecanoyl-[acp] + NADPH (R04534, EC 1.1.1.100). Catalysed by 3-oxoacyl-[acyl-carrier protein] reductase: A4W93_01905, A4W93_17675, A4W93_19340, fabG, A4W93_25370.
15. (3R)-3-Hydroxydecanoyl-[acyl-carrier protein] <=> trans-Dec-2-enoyl-[acp]. (3R)-3-Hydroxydecanoyl-[acyl-carrier protein] <=> trans-Dec-2-enoyl-[acp] + H2O (R04535, EC 4.2.1.59). Catalysed by 3-hydroxyacyl-[acyl-carrier-protein] dehydratase: A4W93_13030.
16. trans-Dec-2-enoyl-[acp] <=> Decanoyl-[acp]. Decanoyl-[acp] + NAD+ <=> trans-Dec-2-enoyl-[acp] + NADH + H+ (R04961, EC 1.3.1.9). Catalysed by enoyl-[acyl-carrier protein] reductase I: A4W93_10190, A4W93_10335. Alternatively: Decanoyl-[acp] + NADP+ <=> trans-Dec-2-enoyl-[acp] + NADPH + H+ (R04962, EC 1.3.1.10). Catalysed by enoyl-[acyl-carrier protein] reductase I: A4W93_10190, A4W93_10335.
17. Decanoyl-[acp] + Malonyl-[acyl-carrier protein] => 3-Oxododecanoyl-[acp]. Decanoyl-[acp] + Malonyl-[acyl-carrier protein] <=> 3-Oxododecanoyl-[acp] + CO2 + Acyl-carrier protein (R04963, EC 2.3.1.179, 2.3.1.41). Catalysed by 3-oxoacyl-[acyl-carrier-protein] synthase I: A4W93_12560, A4W93_12595, A4W93_25770; 3-oxoacyl-[acyl-carrier-protein] synthase II: A4W93_23375, A4W93_25755.
18. 3-Oxododecanoyl-[acp] <=> (3R)-3-Hydroxydodecanoyl-[acyl-carrier protein]. (3R)-3-Hydroxydodecanoyl-[acyl-carrier protein] + NADP+ <=> 3-Oxododecanoyl-[acp] + NADPH + H+ (R04964, EC 1.1.1.100). Catalysed by 3-oxoacyl-[acyl-carrier protein] reductase: A4W93_01905, A4W93_17675, A4W93_19340, fabG, A4W93_25370.
19. (3R)-3-Hydroxydodecanoyl-[acyl-carrier protein] <=> trans-Dodec-2-enoyl-[acp]. (3R)-3-Hydroxydodecanoyl-[acyl-carrier protein] <=> trans-Dodec-2-enoyl-[acp] + H2O (R04965, EC 4.2.1.59). Catalysed by 3-hydroxyacyl-[acyl-carrier-protein] dehydratase: A4W93_13030.
20. trans-Dodec-2-enoyl-[acp] <=> Dodecanoyl-[acyl-carrier protein]. Dodecanoyl-[acyl-carrier protein] + NAD+ <=> trans-Dodec-2-enoyl-[acp] + NADH + H+ (R04724, EC 1.3.1.9). Catalysed by enoyl-[acyl-carrier protein] reductase I: A4W93_10190, A4W93_10335. Alternatively: Dodecanoyl-[acyl-carrier protein] + NADP+ <=> trans-Dodec-2-enoyl-[acp] + NADPH + H+ (R04725, EC 1.3.1.10). Catalysed by enoyl-[acyl-carrier protein] reductase I: A4W93_10190, A4W93_10335.
21. Dodecanoyl-[acyl-carrier protein] + Malonyl-[acyl-carrier protein] => 3-Oxotetradecanoyl-[acp]. Dodecanoyl-[acyl-carrier protein] + Malonyl-[acyl-carrier protein] <=> 3-Oxotetradecanoyl-[acp] + CO2 + Acyl-carrier protein (R04726, EC 2.3.1.179, 2.3.1.41). Catalysed by 3-oxoacyl-[acyl-carrier-protein] synthase I: A4W93_12560, A4W93_12595, A4W93_25770; 3-oxoacyl-[acyl-carrier-protein] synthase II: A4W93_23375, A4W93_25755.
22. 3-Oxotetradecanoyl-[acp] <=> (3R)-3-Hydroxytetradecanoyl-[acyl-carrier protein]. (3R)-3-Hydroxytetradecanoyl-[acyl-carrier protein] + NADP+ <=> 3-Oxotetradecanoyl-[acp] + NADPH + H+ (R04566, EC 1.1.1.100). Catalysed by 3-oxoacyl-[acyl-carrier protein] reductase: A4W93_01905, A4W93_17675, A4W93_19340, fabG, A4W93_25370.
23. (3R)-3-Hydroxytetradecanoyl-[acyl-carrier protein] <=> trans-Tetradec-2-enoyl-[acp]. (3R)-3-Hydroxytetradecanoyl-[acyl-carrier protein] <=> trans-Tetradec-2-enoyl-[acp] + H2O (R04568, EC 4.2.1.59). Catalysed by 3-hydroxyacyl-[acyl-carrier-protein] dehydratase: A4W93_13030.
24. trans-Tetradec-2-enoyl-[acp] <=> Tetradecanoyl-[acp]. Tetradecanoyl-[acp] + NAD+ <=> trans-Tetradec-2-enoyl-[acp] + NADH + H+ (R04966, EC 1.3.1.9). Catalysed by enoyl-[acyl-carrier protein] reductase I: A4W93_10190, A4W93_10335. Alternatively: Tetradecanoyl-[acp] + NADP+ <=> trans-Tetradec-2-enoyl-[acp] + NADPH + H+ (R04967, EC 1.3.1.10). Catalysed by enoyl-[acyl-carrier protein] reductase I: A4W93_10190, A4W93_10335.
25. Tetradecanoyl-[acp] + Malonyl-[acyl-carrier protein] => 3-Oxohexadecanoyl-[acp]. Tetradecanoyl-[acp] + Malonyl-[acyl-carrier protein] <=> 3-Oxohexadecanoyl-[acp] + CO2 + Acyl-carrier protein (R04968, EC 2.3.1.179, 2.3.1.41). Catalysed by 3-oxoacyl-[acyl-carrier-protein] synthase I: A4W93_12560, A4W93_12595, A4W93_25770; 3-oxoacyl-[acyl-carrier-protein] synthase II: A4W93_23375, A4W93_25755.
26. 3-Oxohexadecanoyl-[acp] <=> (3R)-3-Hydroxypalmitoyl-[acyl-carrier protein]. (3R)-3-Hydroxypalmitoyl-[acyl-carrier protein] + NADP+ <=> 3-Oxohexadecanoyl-[acp] + NADPH + H+ (R04543, EC 1.1.1.100). Catalysed by 3-oxoacyl-[acyl-carrier protein] reductase: A4W93_01905, A4W93_17675, A4W93_19340, fabG, A4W93_25370.
27. (3R)-3-Hydroxypalmitoyl-[acyl-carrier protein] <=> trans-Hexadec-2-enoyl-[acp]. (3R)-3-Hydroxypalmitoyl-[acyl-carrier protein] <=> trans-Hexadec-2-enoyl-[acp] + H2O (R04544, EC 4.2.1.59). Catalysed by 3-hydroxyacyl-[acyl-carrier-protein] dehydratase: A4W93_13030.
28. trans-Hexadec-2-enoyl-[acp] <=> Hexadecanoyl-[acp]. Hexadecanoyl-[acp] + NAD+ <=> trans-Hexadec-2-enoyl-[acp] + NADH + H+ (R04969, EC 1.3.1.9). Catalysed by enoyl-[acyl-carrier protein] reductase I: A4W93_10190, A4W93_10335. Alternatively: Hexadecanoyl-[acp] + NADP+ <=> trans-Hexadec-2-enoyl-[acp] + NADPH + H+ (R04970, EC 1.3.1.10). Catalysed by enoyl-[acyl-carrier protein] reductase I: A4W93_10190, A4W93_10335.

## Fatty acid biosynthesis, initiation (module M00082, complete in this genome)
1. Acetyl-CoA <=> Malonyl-CoA. ATP + Acetyl-CoA + HCO3- <=> ADP + Orthophosphate + Malonyl-CoA (R00742, EC 6.4.1.2). Catalysed by acetyl-CoA carboxylase, biotin carboxylase subunit: A4W93_24065; acetyl-CoA carboxylase carboxyl transferase subunit alpha: A4W93_14280; acetyl-CoA carboxylase carboxyl transferase subunit beta: A4W93_11675; acetyl-CoA carboxylase biotin carboxyl carrier protein: A4W93_24060, A4W93_24220.
2. Malonyl-CoA => Malonyl-[acyl-carrier protein]. Malonyl-CoA + Acyl-carrier protein <=> CoA + Malonyl-[acyl-carrier protein] (R01626, EC 2.3.1.39). Catalysed by [acyl-carrier-protein] S-malonyltransferase: A4W93_17560, A4W93_23390.
3. From the substrate of step 1: Acetyl-CoA => Acetyl-[acyl-carrier protein]. Reaction R01624. No gene is listed for this step.
4. Acetyl-[acyl-carrier protein] + Malonyl-[acyl-carrier protein] => Acetoacetyl-[acp]. Reaction R04355 (A4W93_12560, A4W93_12595, A4W93_25770, A4W93_23375, A4W93_25755), as in step 1 of module M00083.
* Alternative to steps 3-4: Acetyl-CoA + Malonyl-[acyl-carrier protein] => Acetoacetyl-[acp]. Acetyl-CoA + Malonyl-[acyl-carrier protein] <=> Acetoacetyl-[acp] + CoA + CO2 (R10707, EC 2.3.1.180). Catalysed by 3-oxoacyl-[acyl-carrier-protein] synthase III: A4W93_18385, A4W93_23395.

## Further reactions
* Hexadecanoic acid => Palmitoyl-CoA. ATP + Hexadecanoic acid + CoA <=> AMP + Palmitoyl-CoA + Diphosphate (R01280, EC 6.2.1.3). Catalysed by long-chain-fatty-acid---CoA ligase: A4W93_02100, A4W93_06455, A4W93_06910, A4W93_14660, A4W93_17050, A4W93_25930, A4W93_26855.
* Acyl-[acyl-carrier protein] + Malonyl-[acyl-carrier protein] => 3-Oxoacyl-[acyl-carrier protein]. Acyl-[acyl-carrier protein] + Malonyl-[acyl-carrier protein] <=> 3-Oxoacyl-[acyl-carrier protein] + CO2 + Acyl-carrier protein (R02768, EC 2.3.1.179, 2.3.1.41). Catalysed by 3-oxoacyl-[acyl-carrier-protein] synthase I: A4W93_12560, A4W93_12595, A4W93_25770; 3-oxoacyl-[acyl-carrier-protein] synthase II: A4W93_23375, A4W93_25755.
* 3-Oxoacyl-[acyl-carrier protein] <=> (3R)-3-Hydroxyacyl-[acyl-carrier protein]. (3R)-3-Hydroxyacyl-[acyl-carrier protein] + NADP+ <=> 3-Oxoacyl-[acyl-carrier protein] + NADPH + H+ (R02767, EC 1.1.1.100). Catalysed by 3-oxoacyl-[acyl-carrier protein] reductase: A4W93_01905, A4W93_17675, A4W93_19340, fabG, A4W93_25370.
* (3R)-3-Hydroxyacyl-[acyl-carrier protein] <=> trans-2,3-Dehydroacyl-[acyl-carrier protein]. (3R)-3-Hydroxyacyl-[acyl-carrier protein] <=> trans-2,3-Dehydroacyl-[acyl-carrier protein] + H2O (R10208, EC 4.2.1.59). Catalysed by 3-hydroxyacyl-[acyl-carrier-protein] dehydratase: A4W93_13030.
* trans-2,3-Dehydroacyl-[acyl-carrier protein] <=> Acyl-[acyl-carrier protein]. Acyl-[acyl-carrier protein] + NAD+ <=> trans-2,3-Dehydroacyl-[acyl-carrier protein] + NADH + H+ (R01403, EC 1.3.1.9). Catalysed by enoyl-[acyl-carrier protein] reductase I: A4W93_10190, A4W93_10335.
* trans-2,3-Dehydroacyl-[acyl-carrier protein] <=> Acyl-[acyl-carrier protein]. Acyl-[acyl-carrier protein] + NADP+ <=> trans-2,3-Dehydroacyl-[acyl-carrier protein] + NADPH + H+ (R01404, EC 1.3.1.10). Catalysed by enoyl-[acyl-carrier protein] reductase I: A4W93_10190, A4W93_10335.
* Hexadecanoyl-[acp] + Malonyl-[acyl-carrier protein] => 3-Oxostearoyl-[acp]. Hexadecanoyl-[acp] + Malonyl-[acyl-carrier protein] <=> 3-Oxostearoyl-[acp] + Acyl-carrier protein + CO2 (R07762, EC 2.3.1.179, 2.3.1.41). Catalysed by 3-oxoacyl-[acyl-carrier-protein] synthase I: A4W93_12560, A4W93_12595, A4W93_25770; 3-oxoacyl-[acyl-carrier-protein] synthase II: A4W93_23375, A4W93_25755.
* 3-Oxostearoyl-[acp] <=> (3R)-3-Hydroxyoctadecanoyl-[acyl-carrier protein]. 3-Oxostearoyl-[acp] + NADPH + H+ <=> (3R)-3-Hydroxyoctadecanoyl-[acyl-carrier protein] + NADP+ (R07763, EC 1.1.1.100). Catalysed by 3-oxoacyl-[acyl-carrier protein] reductase: A4W93_01905, A4W93_17675, A4W93_19340, fabG, A4W93_25370.
* (3R)-3-Hydroxyoctadecanoyl-[acyl-carrier protein] <=> (2E)-Octadecenoyl-[acp]. (3R)-3-Hydroxyoctadecanoyl-[acyl-carrier protein] <=> (2E)-Octadecenoyl-[acp] + H2O (R07764, EC 2.3.1.-, 4.2.1.-). Catalysed by 3-hydroxyacyl-[acyl-carrier-protein] dehydratase: A4W93_13030.
* (2E)-Octadecenoyl-[acp] <=> Octadecanoyl-[acyl-carrier protein]. (2E)-Octadecenoyl-[acp] + NADH + H+ <=> Octadecanoyl-[acyl-carrier protein] + NAD+ (R07765, EC 1.3.1.9). Catalysed by enoyl-[acyl-carrier protein] reductase I: A4W93_10190, A4W93_10335.
* Long-chain fatty acid => Long-chain acyl-CoA. ATP + Long-chain fatty acid + CoA <=> AMP + Diphosphate + Long-chain acyl-CoA (R00390, EC 6.2.1.3). Catalysed by long-chain-fatty-acid---CoA ligase: A4W93_02100, A4W93_06455, A4W93_06910, A4W93_14660, A4W93_17050, A4W93_25930, A4W93_26855.

## Other genes on the map
* A4W93_18410: acyl carrier protein [K02078]
* A4W93_23190: acyl carrier protein [K02078]
* A4W93_23380: acyl carrier protein [K02078]
* A4W93_25850: acyl carrier protein [K02078]
* A4W93_25855: acyl carrier protein [K02078]

## Modules complete in this genome
* beta-Oxidation, acyl-CoA synthesis (M00086)
* Fatty acid biosynthesis, initiation (M00082)
* Fatty acid biosynthesis, elongation (M00083)
